One subsystem of Gut microbiome atlas model msp_0869, a genome-scale metabolic model of unclassified Acidaminococcaceae (metagenomic species pangenome msp_0869): 4 reactions.
The model file names no subsystems; reactions are grouped by the subsystem or pathway that their identifiers have in BiGG, VMH, KEGG or MetaCyc, so a group may be only a fragment of its pathway.

1. L-Aspartate 1-carboxy-lyase, EC 4.1.1.11, 4.1.1.15
   L-Aspartate + H+ → CO2 + beta-Alanine  (cytosol)

2. (R)-Pantoate:beta-alanine ligase (AMP-forming), EC 6.3.2.1
   ATP + beta-Alanine + Pantoate → PPi + AMP + PAN  (cytosol)

3. beta-Aminopropion aldehyde:NAD+ oxidoreductase, EC 1.2.1.3
   H2O + NAD + 3-Aminopropanal → NADH + 2 H+ + beta-Alanine  (cytosol)

4. Propanoyl-CoA:(acceptor) 2,3-oxidoreductase, EC 1.3.99.3
   Acrylyl-CoA + FADH2 → FAD + Propionyl-CoA  (cytosol)

Subsystem: beta-Alanine metabolism